Organism: Eikenella corrodens ATCC 23834
Category: Metabolite Pathway / Metabolic
Propagated by homology from SMP0000791

Description
L-Alanine is an essential component of both proteins and Peptidoglycan. Peptidoglycan also contain about three molecules of D-alanine for every L-alanine, comprising of only about 10% of the total alanine synthesized flowing into peptidoglycan. (More info can be found at L-alanine metabolism pathway: PW000788 or SMP0000810) In this pathway, D-amino acid dehydrogenase degrades D-alanine to form pyruvate, pyruvate then serving as a source of carbon for central metabolism. D-alanine can be formed by either biosynthetic alanine racemase or catabolic alanine racemase. D-alanine is required for forming cell wall peptidoglycan (murein). D-alanine is metabolized by ATP driven D-alanine ligase A and B resulting in D-alanyl-D-alanine. This product is incorporated into peptidoglycan biosynthesis.

Proteins
D-alanine--D-alanine ligase; Trk system potassium uptake protein trkA; Pyruvate dehydrogenase

Genes in the diagram
alr, EIKCOROL_01542, EIKCOROL_02608

Compounds and other labels in the diagram
1,6-Anhydrous-N-Acetylmuramyl-tetrapeptide; 1,6-Anhydrous-N-Acetylmuramyl-tripeptide; Adenosine diphosphate; Adenosine triphosphate; Ammonium; an electron-transfer quinone; Aspartate; D-Alanine; D-Alanyl-D-alanine; electron-transfer quinol; L-Alanine;  L-Glutamate; Ornithine; Phosphate; Protein; Pyruvic acid; quinol; Quinone; Water

Pathway: D-Alanine Metabolism (SMP0379470)